Organism: Acidithiobacillus ferrooxidans. Proteins placed by automatic annotation (unreviewed entries).

Sub-pathway: agmatine from L-arginine
Step 1 of 1: arginine decarboxylase (EC 4.1.1.19). Genes: speA (DN052_01050, A0A2W1K5C8)
  L-arginine + H(+) = agmatine + CO2 [RHEA:17641]

Pathway: agmatine biosynthesis (amine and polyamine biosynthesis) in Acidithiobacillus ferrooxidans.
